A KEGG organism pathway
Organism: Harpia harpyja (harpy eagle) (Eukaryotes > Animals > Birds > Accipitriformes)
Derived from the reference map by orthology, which does not show that the pathway is active here.
Only part of this genome's gene assignments is listed here.

Reactions
  Capecitabine (JAN/USP/INN) => 5'-Deoxy-5-fluorocytidine. Capecitabine + H2O <=> 5'-Deoxy-5-fluorocytidine + 1-Pentanol + CO2 (R08220, EC 3.1.1.1). Catalysed by carboxylesterase 1: 128145941; carboxylesterase 2: 128145834.
  5'-Deoxy-5-fluorocytidine => Doxifluridine (JP19/INN). 5'-Deoxy-5-fluorocytidine + H2O <=> 5'-Deoxy-5-fluorouridine + Ammonia (R08221, EC 3.5.4.5). Catalysed by cytidine deaminase: CDA (128144454).
  Doxifluridine (JP19/INN) => Fluorouracil (JP19/USP/INN). 5'-Deoxy-5-fluorouridine + Orthophosphate <=> 5-FU + 5-Deoxyribose-1-phosphate (R08222, EC 2.4.2.4). Catalysed by thymidine phosphorylase: TYMP (128143423).
  Fluorouracil (JP19/USP/INN) => 5,6-Dihydro-5-fluorouracil. 5-FU + NADPH + H+ <=> 5,6-Dihydro-5-fluorouracil + NADP+ (R08226, EC 1.3.1.2). Catalysed by dihydropyrimidine dehydrogenase (NADP+): DPYD (128148114).
  5,6-Dihydro-5-fluorouracil => alpha-Fluoro-beta-ureidopropionic acid. 5,6-Dihydro-5-fluorouracil + H2O <=> alpha-Fluoro-beta-ureidopropionic acid (R08227, EC 3.5.2.2). Catalysed by dihydropyrimidinase: DPYS (128142345).
  alpha-Fluoro-beta-ureidopropionic acid => alpha-Fluoro-beta-alanine. alpha-Fluoro-beta-ureidopropionic acid + H2O <=> alpha-Fluoro-beta-alanine + CO2 + Ammonia (R08228, EC 3.5.1.6). Catalysed by beta-ureidopropionase: UPB1 (128146441).
  Fluorouracil (JP19/USP/INN) <=> 5-Fluorouridine. 5-FU + alpha-D-Ribose 1-phosphate <=> 5-Fluorouridine + Orthophosphate (R08229, EC 2.4.2.3). Catalysed by uridine phosphorylase: UPP1 (128141705), UPP2 (128144078).
  5-Fluorouridine => 5-Fluorouridine monophosphate. 5-Fluorouridine + ATP <=> 5-Fluorouridine monophosphate + ADP (R08232, EC 2.7.1.48). Catalysed by uridine kinase: UCKL1 (128140701), UCK2 (128148196), 128152216, UCK1 (128154334).
  5-Fluorouridine monophosphate => 5-Fluorouridine diphosphate. ATP + 5-Fluorouridine monophosphate <=> ADP + 5-Fluorouridine diphosphate (R11891, EC 2.7.4.14). Catalysed by UMP-CMP kinase: CMPK1 (128148118).
  5-Fluorouridine diphosphate => 5-Fluorodeoxyuridine diphosphate. 5-Fluorodeoxyuridine diphosphate + Thioredoxin disulfide + H2O <=> 5-Fluorouridine diphosphate + Thioredoxin (R11893, EC 1.17.4.1). Catalysed by ribonucleoside-diphosphate reductase subunit M1: RRM1 (128153309); ribonucleoside-diphosphate reductase subunit M2: RRM2B (128142025), RRM2 (128152164).
  5-Fluorodeoxyuridine diphosphate => 5-Fluorodeoxyuridine triphosphate. ATP + 5-Fluorodeoxyuridine diphosphate <=> ADP + 5-Fluorodeoxyuridine triphosphate (R11895, EC 2.7.4.6). Catalysed by nucleoside-diphosphate kinase: NME4 (128134774), NME3 (128134776), NME6 (128142602), NME7 (128144827), 128150913, 128150914.
  5-Fluorodeoxyuridine triphosphate => 5-Fluorodeoxyuridine monophosphate. 5-Fluorodeoxyuridine triphosphate + H2O <=> 5-Fluorodeoxyuridine monophosphate + Diphosphate (R11896, EC 3.6.1.23). Catalysed by dUTP diphosphatase: DUT (128151551).
  5-Fluorodeoxyuridine monophosphate => 5-Fluorodeoxyuridine diphosphate. ATP + 5-Fluorodeoxyuridine monophosphate <=> ADP + 5-Fluorodeoxyuridine diphosphate (R11892, EC 2.7.4.14). Catalysed by UMP-CMP kinase: CMPK1.
  5-Fluorouridine diphosphate => 5-Fluorouridine triphosphate. ATP + 5-Fluorouridine diphosphate <=> ADP + 5-Fluorouridine triphosphate (R11894, EC 2.7.4.6). Catalysed by nucleoside-diphosphate kinase: NME4, NME3, NME6, NME7, 128150913, 128150914.
  Fluorouracil (JP19/USP/INN) <=> Floxuridine (USP/INN). 5-FU + 2-Deoxy-D-ribose 1-phosphate <=> 5-Fluorodeoxyuridine + Orthophosphate (R08230, EC 2.4.2.4). Catalysed by thymidine phosphorylase: TYMP.
  Floxuridine (USP/INN) => 5-Fluorodeoxyuridine monophosphate. 5-Fluorodeoxyuridine + ATP <=> 5-Fluorodeoxyuridine monophosphate + ADP (R08233, EC 2.7.1.21). Catalysed by thymidine kinase: TK2 (128146372), TK1 (128151415).
  Fluorouracil (JP19/USP/INN) => 5-Fluorouridine monophosphate. 5-FU + 5-Phospho-alpha-D-ribose 1-diphosphate <=> 5-Fluorouridine monophosphate + Diphosphate (R08231, EC 2.4.2.10). Catalysed by uridine monophosphate synthetase: UMPS (128143941).
  Mercaptopurine (INN) => 6-Thiourate. 6-Mercaptopurine + 2 H2O + 2 Oxygen <=> 6-Thiourate + 2 Hydrogen peroxide (R08235, EC 1.17.3.2). Catalysed by xanthine dehydrogenase/oxidase: XDH (128150532).
  Mercaptopurine (INN) => 6-Methylmercaptopurine. 6-Mercaptopurine + S-Adenosyl-L-methionine <=> 6-Methylmercaptopurine + S-Adenosyl-L-homocysteine (R08236, EC 2.1.1.67). Catalysed by thiopurine S-methyltransferase: TPMT (128150912).
  6-Methylmercaptopurine => 6-Methylthiopurine 5'-monophosphate ribonucleotide. 6-Methylmercaptopurine + 5-Phospho-alpha-D-ribose 1-diphosphate <=> 6-Methylthiopurine 5'-monophosphate ribonucleotide + Diphosphate (R08238, EC 2.4.2.8). Catalysed by hypoxanthine phosphoribosyltransferase: 128145741, HPRT1 (128154015).
  Mercaptopurine (INN) => 6-Thioinosine-5'-monophosphate. 6-Mercaptopurine + 5-Phospho-alpha-D-ribose 1-diphosphate <=> 6-Thioinosine-5'-monophosphate + Diphosphate (R08237, EC 2.4.2.8). Catalysed by hypoxanthine phosphoribosyltransferase: 128145741, HPRT1.
  6-Thioinosine-5'-monophosphate => 6-Methylthiopurine 5'-monophosphate ribonucleotide. 6-Thioinosine-5'-monophosphate + S-Adenosyl-L-methionine <=> 6-Methylthiopurine 5'-monophosphate ribonucleotide + S-Adenosyl-L-homocysteine (R08239, EC 2.1.1.67). Catalysed by thiopurine S-methyltransferase: TPMT.
  6-Thioinosine-5'-monophosphate => 6-Thioxanthine 5'-monophosphate. 6-Thioinosine-5'-monophosphate + NAD+ + H2O <=> 6-Thioxanthine 5'-monophosphate + NADH + H+ (R08240, EC 1.1.1.205). Catalysed by IMP dehydrogenase: IMPDH2 (128136304).
  6-Thioxanthine 5'-monophosphate => 6-Thioguanosine monophosphate. 6-Thioxanthine 5'-monophosphate + ATP + L-Glutamine + H2O <=> 6-Thioguanosine monophosphate + AMP + Diphosphate + L-Glutamate (R08244, EC 6.3.5.2). Catalysed by GMP synthase (glutamine-hydrolysing): GMPS (128148928).
  6-Thioguanosine monophosphate => 6-Methylthioguanosine monophosphate. 6-Thioguanosine monophosphate + S-Adenosyl-L-methionine <=> 6-Methylthioguanosine monophosphate + S-Adenosyl-L-homocysteine (R08246, EC 2.1.1.67). Catalysed by thiopurine S-methyltransferase: TPMT.
  6-Mercaptopurine ribonucleoside triphosphate => 6-Thioinosine-5'-monophosphate. 6-Mercaptopurine ribonucleoside triphosphate + H2O <=> 6-Thioinosine-5'-monophosphate + Diphosphate (R08243, EC 3.6.1.66). Catalysed by XTP/dITP diphosphohydrolase: ITPA (128148230).
  Tioguanine (INN) => 6-Thioguanosine monophosphate. Thioguanine + 5-Phospho-alpha-D-ribose 1-diphosphate <=> 6-Thioguanosine monophosphate + Diphosphate (R08245, EC 2.4.2.8). Catalysed by hypoxanthine phosphoribosyltransferase: 128145741, HPRT1.
  N-Acetylisoniazid => Isonicotinic acid + Acetylhydrazine. N-Acetylisoniazid + H2O <=> Acetylhydrazine + Isonicotinic acid (R08249, EC 3.1.1.1). Catalysed by carboxylesterase 1: 128145941.
  Isoniazid (JP19/USP/INN) => Hydrazine + Isonicotinic acid. Isoniazid + H2O <=> Isonicotinic acid + Hydrazine (R08251, EC 3.1.1.1). Catalysed by carboxylesterase 1: 128145941.
  Irinotecan (INN) => SN-38. Irinotecan + H2O <=> SN-38 + 1,4'-Bipiperidine-1'-carboxylic acid (R08255, EC 3.1.1.1). Catalysed by carboxylesterase 1: 128145941; carboxylesterase 2: 128145834.
  SN38 glucuronide => SN-38. SN38 glucuronide + H2O <=> SN-38 + D-Glucuronate (R08260, EC 3.2.1.31). Catalysed by beta-glucuronidase: GUSB (128149535).
  NPC => SN-38. NPC + H2O <=> SN-38 + 4-Amino-1-piperidinecarboxylic acid (R08258, EC 3.1.1.1). Catalysed by carboxylesterase 1: 128145941; carboxylesterase 2: 128145834.

The pathway described above: Drug metabolism - other enzymes - Harpia harpyja (harpy eagle)
KEGG pathway hhar00983
Class: Metabolism > Xenobiotics biodegradation and metabolism
